Organism: Phyllostachys edulis
Source: MapMan bin assignment (PLAZA 5.0)

Genes assigned to this bin (7):
PH02Gene45509, PH02Gene20866, PH02Gene10998, PH02Gene34002, PH02Gene08997, PH02Gene19392, PH02Gene27175

MapMan bin: Vesicle trafficking > post-Golgi trafficking > vesicle tethering > RAB-GTPase activities > F-class RAB GTPase
Identifier: 22.3.4.1.6
Parent bin: Vesicle trafficking > post-Golgi trafficking > vesicle tethering > RAB-GTPase activities
